Bacillus licheniformis NCTC8721

Carbohydrate-active enzymes of this genome, by CAZy family (locus or protein name [GenBank protein]).
Taxonomy ID: 1402
Lineage: cellular organisms; Bacteria; Bacillati; Bacillota; Bacilli; Caryophanales; Bacillaceae; Bacillus; Bacillus subtilis group
Glycoside Hydrolases (GH) in 70 proteins; GlycosylTransferases (GT) in 49 proteins; Polysaccharide Lyases (PL) in 8 proteins; Carbohydrate Esterases (CE) in 13 proteins; Auxiliary Activitys (AA) in 1 proteins; Carbohydrate-Binding Modules (CBM) in 28 proteins

GH1 (6): NCTC8721_00432 (YckE) [VEB17472.1]; NCTC8721_02715 (BglD) [VEB19673.1]; NCTC8721_04410 (Bglc_3) [VEB21309.1]; NCTC8721_00812 (Bglh_1) (fragment) [VEB17829.1]; NCTC8721_04383 (GmuD) [VEB21284.1]; NCTC8721_04427 (Bglh_2) [VEB21325.1]
GH3 (1): NCTC8721_00233 (YbbD) [VEB17281.1]
GH3+CBM92+CBM6 (1): NCTC8721_03813 (BglB) [VEB20720.1]
GH4 (4): NCTC8721_04317 (LicH) [VEB21219.1]; NCTC8721_01292 (MelA) [VEB18283.1]; NCTC8721_00935 (GlvA) [VEB17950.1]; NCTC8721_00380 (ChbF) [VEB17420.1]
GH5 (3): NCTC8721_01958 (CelC) [VEB18928.1]; NCTC8721_02194 (Bglc_1) (fragment) [VEB19162.1]; NCTC8721_01959 (CelD) (fragment) [VEB18929.1]
GH5+CBM3 (1): NCTC8721_02195 (Bglc_2) (fragment) [VEB19163.1]
GH8 (1): NCTC8721_01400 [VEB18389.1]
GH9+CBM3 (1): NCTC8721_01956 (CelA) [VEB18926.1]
GH11 (1): NCTC8721_00625 (XynA) [VEB17655.1]
GH12 (1): NCTC8721_03572 (Cel12A) [VEB20482.1]
GH13 (4): NCTC8721_00716 (AmyL) [VEB17737.1]; NCTC8721_00872 (TreA) [VEB17888.1]; NCTC8721_00725 (MalL) [VEB17746.1]; NCTC8721_03569 (YugT) [VEB20479.1]
GH16 (1): NCTC8721_03321 (BglS) [VEB20262.1]
GH18 (2): NCTC8721_00384 (ChiA) [VEB17424.1]; NCTC8721_00860 (YvbX) [VEB17876.1]
GH18+CBM5 (1): NCTC8721_00383 (ChI) [VEB17423.1]
GH23 (2): NCTC8721_02334 [VEB19301.1]; NCTC8721_01414 (YjbJ) [VEB18402.1]
GH25+CBM50+CBM50 (1): NCTC8721_01055 (AcM) [VEB18050.1]
GH26 (1): NCTC8721_00799 (YdhT) [VEB17816.1]
GH28 (1): NCTC8721_03779 (PehX) [VEB20687.1]
GH30 (1): NCTC8721_03852 (XynC) [VEB20759.1]
GH31 (3): NCTC8721_02231 (Yici_1) (fragment) [VEB19199.1]; NCTC8721_03812 (Yici_2) [VEB20719.1]; NCTC8721_02230 (fragment) [VEB19198.1]
GH32 (3): NCTC8721_04389 (Frua_3) [VEB21290.1]; NCTC8721_03930 (LevB) [VEB20833.1]; NCTC8721_04247 (SacA) [VEB21149.1]
GH32+CBM66 (1): NCTC8721_03081 (SacC) [VEB20035.1]
GH33 (1): neuraminidase [VEB20675.1]
GH42 (4): NCTC8721_00490 (Laca2) [VEB17529.1]; NCTC8721_01551 (Yesz_2) (fragment) [VEB18535.1]; NCTC8721_01550 (Yesz_1) (fragment) [VEB18534.1]; NCTC8721_04489 (LacA) [VEB21387.1]
GH43 (3): NCTC8721_03287 (Abna_2) [VEB20230.1]; NCTC8721_01461 (Abna_1) [VEB18447.1]; NCTC8721_04431 (YxiA) [VEB21329.1]
GH43+CBM6 (1): NCTC8721_03853 (XynD) [VEB20760.1]
GH43+CBM91 (3): NCTC8721_00943 (Xynb_1) [VEB17958.1]; NCTC8721_03077 (Xynb_3) [VEB20031.1]; NCTC8721_00944 (Xynb_2) (fragment) [VEB17959.1]
GH48 (1): NCTC8721_01957 (CelB) [VEB18927.1]
GH51 (1): NCTC8721_03279 (AbfA) [VEB20222.1]
GH53 (1): NCTC8721_04488 (YvfO) [VEB21386.1]
GH65 (1): NCTC8721_00724 (YvdK) [VEB17745.1]
GH68 (1): NCTC8721_03929 (SacB) [VEB20832.1]
GH73 (3): NCTC8721_04040 (Lytd_1) [VEB20942.1]; NCTC8721_04048 (Lytd_2) [VEB20950.1]; NCTC8721_01048 (LytG) [VEB18043.1]
GH105 (2): NCTC8721_03422 (YteR) [VEB20362.1]; NCTC8721_01540 (YesR) [VEB18524.1]
GH126 (1): NCTC8721_04443 (YdaJ) [VEB21341.1]
GH171 (1): NCTC8721_00232 [VEB17280.1]
GT1 (3): NCTC8721_00918 (YdhE) [VEB17933.1]; NCTC8721_02026 (YjiC) [VEB18995.1]; NCTC8721_00573 (YojK) [VEB17611.1]
GT2 (12): NCTC8721_04019 (TuaG) [VEB20921.1]; NCTC8721_00962 (CsbB) [VEB17977.1]; NCTC8721_03911 (YveO) [VEB20815.1]; NCTC8721_02287 (YkoT) [VEB19254.1]; NCTC8721_04244 (YwdF) [VEB21146.1]; NCTC8721_04367 (Bcsa_2) (fragment) [VEB21269.1]; NCTC8721_03908 (YveR) [VEB20812.1]; NCTC8721_04446 (Ydam_2) [VEB21344.1]; NCTC8721_00885 (SunS) [VEB17901.1]; NCTC8721_04400 (YkcC) [VEB21300.1]; NCTC8721_04042 [VEB20944.1]; NCTC8721_03906 (YveT) [VEB20810.1]
GT4 (13): NCTC8721_02249 (Msha_1) [VEB19216.1]; NCTC8721_04047 [VEB20949.1]; NCTC8721_03454 (MgtA) [VEB20391.1]; NCTC8721_04024 (TuaC) [VEB20926.1]; NCTC8721_04035 (TagE) [VEB20937.1]; NCTC8721_04018 (TuaH) [VEB20920.1]; NCTC8721_02338 [VEB19305.1]; NCTC8721_03912 (YveN) [VEB20816.1]; NCTC8721_03910 (YveP) [VEB20814.1]; NCTC8721_04037 (Tagf_2) [VEB20939.1]; NCTC8721_02529 (PimB) [VEB19490.1]; NCTC8721_02821 (YqgM) [VEB19777.1]; NCTC8721_04046 (Msha_2) [VEB20948.1]
GT4+GT2 (1): NCTC8721_00884 (KfoC) [VEB17900.1]
GT5 (1): NCTC8721_03492 (GlgA) [VEB20428.1]
GT8 (1): NCTC8721_04293 (GspA) [VEB21195.1]
GT26 (1): NCTC8721_04033 (TagA) [VEB20935.1]
GT28 (3): NCTC8721_02471 (UgtP) [VEB19437.1]; NCTC8721_03556 (YkoN) [VEB20466.1]; NCTC8721_01812 (MurG) [VEB18786.1]
GT35 (1): NCTC8721_03491 (GlgP) [VEB20427.1]
GT51 (4): NCTC8721_02514 (PonA) [VEB19476.1]; NCTC8721_01240 (PbpF) [VEB18231.1]; NCTC8721_03596 (PbpD) [VEB20506.1]; NCTC8721_04210 (YwhE) [VEB21112.1]
GT119 (6): NCTC8721_04257 (Roda_2) [VEB21159.1]; NCTC8721_04258 (Roda_3) [VEB21160.1]; NCTC8721_01811 (SpoV) [VEB18785.1]; NCTC8721_00710 (Ftsw_1) [VEB17732.1]; NCTC8721_01774 (Ftsw_2) [VEB18749.1]; NCTC8721_00709 (Roda_1) [VEB17731.1]
GT122 (1): NCTC8721_03909 (YveQ) [VEB20813.1]
GTnc (1): NCTC8721_00883 [VEB17899.1]
PL1 (3): NCTC8721_01575 (Pel_1) [VEB18559.1]; NCTC8721_03311 (PelB) [VEB20252.1]; NCTC8721_04347 (Pel_2) [VEB21249.1]
PL3 (1): NCTC8721_03962 (YvpA) [VEB20864.1]
PL9 (1): NCTC8721_02206 (YwoF) [VEB19174.1]
PL11 (2): NCTC8721_01547 (YesX) [VEB18531.1]; NCTC8721_01545 (YesW) [VEB18529.1]
PL26 (1): NCTC8721_01552 [VEB18536.1]
CE4 (5): NCTC8721_02598 (Yhen_2) [VEB19558.1]; NCTC8721_00219 (PdaB) [VEB17273.1]; NCTC8721_01972 (YlxY) [VEB18942.1]; NCTC8721_00908 (PdaA) [VEB17923.1]; NCTC8721_00715 (YjeA) [VEB17736.1]
CE7 (1): NCTC8721_00424 (CaH) [VEB17464.1]
CE8 (1): NCTC8721_03762 (PemA) [VEB20670.1]
CE9 (1): NCTC8721_04551 (NagA) [VEB21444.1]
CE12 (4): NCTC8721_04331 (Rhgt_2) [VEB21233.1]; NCTC8721_01542 (YesT) [VEB18526.1]; NCTC8721_01549 (YesY) [VEB18533.1]; NCTC8721_01546 (Rhgt_1) [VEB18530.1]
CE14 (1): NCTC8721_02530 [VEB19491.1]
AA10 (1): NCTC8721_00567 (ChbB) [VEB17605.1]
CBM34+GH13 (1): NCTC8721_00719 (BbmA) [VEB17740.1]
CBM48+GH13 (1): NCTC8721_03495 (GlgB) [VEB20431.1]
CBM50 (5): NCTC8721_01691 (YkuD) [VEB18667.1]; NCTC8721_01512 (XkdP) [VEB18496.1]; NCTC8721_03209 (SpoviD) [VEB20156.1]; NCTC8721_02586 (EbpS) [VEB19547.1]; NCTC8721_03177 (SafA) [VEB20126.1]
CBM50+CBM50 (4): NCTC8721_01481 (Yoch_2) [VEB18465.1]; NCTC8721_01151 (LytE) [VEB18142.1]; NCTC8721_02594 (Yoch_4) [VEB19554.1]; NCTC8721_02344 (Yoch_3) [VEB19311.1]
CBM50+CBM50+CBM50+CBM50 (1): NCTC8721_02403 (CwlS) [VEB19369.1]
CBM50+CBM50+GH18 (2): NCTC8721_02030 (YdhD) [VEB18999.1]; NCTC8721_00028 (YaaH) [VEB17111.1]
CBM63 (1): NCTC8721_02410 (ExlX) [VEB19376.1]
CBM68+CBM48+GH13 (1): NCTC8721_03398 (AmyX) [VEB20338.1]